A KEGG organism pathway
Organism: Bifidobacterium scardovii (Prokaryotes > Bacteria > Actinomycetota > Bifidobacterium)
The steps and any description are KEGG's general ones. This genome's genes are matched to them by orthology.

## Reaction sequence 1 (genes listed for only part of it)
1) D-Glyceraldehyde 3-phosphate + Pyruvate <=> 1-Deoxy-D-xylulose 5-phosphate. Pyruvate + D-Glyceraldehyde 3-phosphate <=> 1-Deoxy-D-xylulose 5-phosphate + CO2 (R05636, EC 2.2.1.7). Catalysed by 1-deoxy-D-xylulose-5-phosphate synthase: BBSC_0743.
2) 1-Deoxy-D-xylulose 5-phosphate => 2-C-Methyl-D-erythritol 4-phosphate. 2-C-Methyl-D-erythritol 4-phosphate + NADP+ <=> 1-Deoxy-D-xylulose 5-phosphate + NADPH + H+ (R05688, EC 1.1.1.267). Catalysed by 1-deoxy-D-xylulose-5-phosphate reductoisomerase: BBSC_1919.
3) 2-C-Methyl-D-erythritol 4-phosphate => 4-(Cytidine 5'-diphospho)-2-C-methyl-D-erythritol. 2-C-Methyl-D-erythritol 4-phosphate + CTP <=> 4-(Cytidine 5'-diphospho)-2-C-methyl-D-erythritol + Diphosphate (R05633, EC 2.7.7.60). Catalysed by 2-C-methyl-D-erythritol 4-phosphate cytidylyltransferase: BBSC_0451.
4) 4-(Cytidine 5'-diphospho)-2-C-methyl-D-erythritol => 2-Phospho-4-(cytidine 5'-diphospho)-2-C-methyl-D-erythritol. 4-(Cytidine 5'-diphospho)-2-C-methyl-D-erythritol + ATP <=> 2-Phospho-4-(cytidine 5'-diphospho)-2-C-methyl-D-erythritol + ADP (R05634, EC 2.7.1.148). Catalysed by 4-diphosphocytidyl-2-C-methyl-D-erythritol kinase: BBSC_2558.
5) 2-Phospho-4-(cytidine 5'-diphospho)-2-C-methyl-D-erythritol => 2-C-Methyl-D-erythritol 2,4-cyclodiphosphate. 2-Phospho-4-(cytidine 5'-diphospho)-2-C-methyl-D-erythritol <=> 2-C-Methyl-D-erythritol 2,4-cyclodiphosphate + CMP (R05637, EC 4.6.1.12). Catalysed by 2-C-methyl-D-erythritol 2,4-cyclodiphosphate synthase: BBSC_1409.
6) 2-C-Methyl-D-erythritol 2,4-cyclodiphosphate => 1-Hydroxy-2-methyl-2-butenyl 4-diphosphate. 2-C-Methyl-D-erythritol 2,4-cyclodiphosphate + 2 Reduced ferredoxin <=> 1-Hydroxy-2-methyl-2-butenyl 4-diphosphate + H2O + 2 Oxidized ferredoxin (R08689, EC 1.17.7.1). Catalysed by (E)-4-hydroxy-3-methylbut-2-enyl-diphosphate synthase: BBSC_1918. Alternatively: 1-Hydroxy-2-methyl-2-butenyl 4-diphosphate + H2O + Oxidized flavodoxin <=> 2-C-Methyl-D-erythritol 2,4-cyclodiphosphate + Reduced flavodoxin (R10859, EC 1.17.7.3). Catalysed by (E)-4-hydroxy-3-methylbut-2-enyl-diphosphate synthase: BBSC_1918.
7) 1-Hydroxy-2-methyl-2-butenyl 4-diphosphate => Isopentenyl diphosphate. 1-Hydroxy-2-methyl-2-butenyl 4-diphosphate + 2 Reduced ferredoxin + 2 H+ <=> Isopentenyl diphosphate + 2 Oxidized ferredoxin + H2O (R05884, EC 1.17.7.4). Catalysed by 4-hydroxy-3-methylbut-2-en-1-yl diphosphate reductase: BBSC_1760.
8) Isopentenyl diphosphate <=> Dimethylallyl diphosphate. Reaction R01123. No gene is listed for this step.

## Reaction sequence 2
1) Dimethylallyl diphosphate + Isopentenyl diphosphate => Geranyl diphosphate. Dimethylallyl diphosphate + Isopentenyl diphosphate <=> Diphosphate + Geranyl diphosphate (R01658, EC 2.5.1.1). Catalysed by geranylgeranyl diphosphate synthase, type I: BBSC_1686.
2) Geranyl diphosphate + Isopentenyl diphosphate => trans,trans-Farnesyl diphosphate. Geranyl diphosphate + Isopentenyl diphosphate <=> Diphosphate + trans,trans-Farnesyl diphosphate (R02003, EC 2.5.1.10). Catalysed by geranylgeranyl diphosphate synthase, type I: BBSC_1686.
3) trans,trans-Farnesyl diphosphate + Isopentenyl diphosphate => Geranylgeranyl diphosphate. trans,trans-Farnesyl diphosphate + Isopentenyl diphosphate <=> Diphosphate + Geranylgeranyl diphosphate (R02061, EC 2.5.1.29). Catalysed by geranylgeranyl diphosphate synthase, type I: BBSC_1686.

## Further reactions
  1-Hydroxy-2-methyl-2-butenyl 4-diphosphate => Dimethylallyl diphosphate. Dimethylallyl diphosphate + 2 Oxidized ferredoxin + H2O <=> 1-Hydroxy-2-methyl-2-butenyl 4-diphosphate + 2 Reduced ferredoxin + 2 H+ (R08210, EC 1.17.7.4). Catalysed by 4-hydroxy-3-methylbut-2-en-1-yl diphosphate reductase: BBSC_1760.
  trans,trans-Farnesyl diphosphate => di-trans,poly-cis-Undecaprenyl diphosphate. trans,trans-Farnesyl diphosphate + 8 Isopentenyl diphosphate <=> di-trans,poly-cis-Undecaprenyl diphosphate + 8 Diphosphate (R06447, EC 2.5.1.31). Catalysed by undecaprenyl diphosphate synthase: BBSC_1915.

## Compounds on the reference map, across all species
Pyruvate; Acetyl-CoA; D-Glyceraldehyde 3-phosphate; Isopentenyl diphosphate; Dimethylallyl diphosphate; Acetoacetyl-CoA; Geranyl diphosphate; Geranylgeranyl diphosphate; (S)-3-Hydroxy-3-methylglutaryl-CoA; (R)-Mevalonate; trans,trans-Farnesyl diphosphate; (R)-5-Phosphomevalonate; (2E,6E)-Farnesol; (R)-5-Diphosphomevalonate; all-trans-Hexaprenyl diphosphate; cis-1,4-Polyisoprene; 2-trans,6-trans-Farnesal; all-trans-Nonaprenyl diphosphate; all-trans-Octaprenyl diphosphate; all-trans-Heptaprenyl diphosphate; Protein C-terminal S-farnesyl-L-cysteine; di-trans,poly-cis-Undecaprenyl diphosphate; Protein C-terminal S-farnesyl-L-cysteine methyl ester; Phytyl diphosphate; ditrans,polycis-Polyprenyl diphosphate; Polyprenol; 2-C-Methyl-D-erythritol 4-phosphate; 4-(Cytidine 5'-diphospho)-2-C-methyl-D-erythritol; 2-Phospho-4-(cytidine 5'-diphospho)-2-C-methyl-D-erythritol; 1-Deoxy-D-xylulose 5-phosphate; 2-C-Methyl-D-erythritol 2,4-cyclodiphosphate; 1-Hydroxy-2-methyl-2-butenyl 4-diphosphate; Isoprene; 2-cis,6-trans-Farnesyl diphosphate; all-trans-Decaprenyl diphosphate; trans,octacis-Decaprenyl diphosphate; Farnesylcysteine; 2-cis,6-cis-Farnesyl diphosphate; tritrans,heptacis-Undecaprenyl diphosphate; trans,polycis-Polyprenyl diphosphate; S-Farnesyl protein; trans,trans-Farnesyl phosphate; Isopentenyl phosphate; (R)-Mevalonate 3-phosphate; (R)-Mevalonate 3,5-bisphosphate; trans-Anhydromevalonate 5-phosphate

This pathway is Terpenoid backbone biosynthesis - Bifidobacterium scardovii.
KEGG pathway bsca00900
Class: Metabolism > Metabolism of terpenoids and polyketides

Terpenoids, also known as isoprenoids, are a large class of natural products consisting of isoprene (C5) units. There are two biosynthetic pathways, the mevalonate pathway and the non-mevalonate pathway or the MEP/DOXP pathway, for the terpenoid building blocks: isopentenyl diphosphate (IPP) and dimethylallyl diphosphate (DMAPP). The action of prenyltransferases then generates higher-order building blocks: geranyl diphosphate (GPP), farsenyl diphosphate (FPP), and geranylgeranyl diphosphate (GGPP), which are the precursors of monoterpenoids (C10), sesquiterpenoids (C15), and diterpenoids (C20), respectively. Condensation of these building blocks gives rise to the precursors of sterols (C30) and carotenoids (C40). The MEP/DOXP pathway is absent in higher animals and fungi, but in green plants the MEP/DOXP and mevalonate pathways co-exist in separate cellular compartments. The MEP/DOXP pathway, operating in the plastids, is responsible for the formation of essential oil monoterpenes and linalyl acetate, some sesquiterpenes, diterpenes, and carotenoids and phytol. The mevalonate pathway, operating in the cytosol, gives rise to triterpenes, sterols, and most sesquiterpenes.

## Related pathways
  Glycolysis / Gluconeogenesis; Ubiquinone and other terpenoid-quinone biosynthesis; Cysteine and methionine metabolism
